Organism: Populus trichocarpa
Source: PoplarCyc Gramene table (computationally predicted pathway/genome database)

Reaction steps:
1. S-adenosyl-L-methionine + trans-cinnamate => methylcinnamate + S-adenosyl-L-homocysteine
   no enzyme is linked to this step in the database
2. S-adenosyl-L-methionine + isoeugenol => H+ + isomethyleugenol + S-adenosyl-L-homocysteine (EC 2.1.1.146, 2.1.1.279)
   enzyme: (iso)eugenol O-methyltransferase, encoded by GDPS-48245, GDPS-50678, GDPS-53553, GDPS-50970, GDPS-49185, GDPS-49700, GDPS-51930, GDPS-49520, GDPS-48115, GDPS-46072
3. S-adenosyl-L-methionine + eugenol => H+ + methyleugenol + S-adenosyl-L-homocysteine (EC 2.1.1.146)
   enzyme: (iso)eugenol O-methyltransferase, encoded by GDPS-48245, GDPS-50678, GDPS-53553, GDPS-50970, GDPS-49185, GDPS-49700, GDPS-51930, GDPS-49520, GDPS-48115, GDPS-46072
4. S-adenosyl-L-methionine + chavicol => H+ + methylchavicol + S-adenosyl-L-homocysteine (EC 2.1.1.146)
   enzyme: (iso)eugenol O-methyltransferase, encoded by GDPS-48245, GDPS-50678, GDPS-53553, GDPS-50970, GDPS-49185, GDPS-49700, GDPS-51930, GDPS-49520, GDPS-48115, GDPS-46072

Genes (10): GDPS-48245, GDPS-50678, GDPS-53553, GDPS-50970, GDPS-49185, GDPS-49700, GDPS-51930, GDPS-49520, GDPS-48115, GDPS-46072

The pathway described above is: volatile cinnamoic ester biosynthesis

Identifier: PWY-4201
Pathway class: Cinnamate Biosynthesis; Metabolic Clusters
Expected taxonomic range: Magnoliopsida
Expected taxonomic range: Magnoliopsida
References: PMID 10995350, 21807213, 21879766, 12872929, 21492885, 12657305, 15326281, 12732318, 10712525, 10415125, 9439593, 9159948, 11884690

Summary (from the reference record of this pathway):
General information: A broad variety of volatile ester compounds have been found to constitute components of complex cocktails in numerous plants emitted to serve in both reproductive and vegetative processes. More than 1.000 low-molecular-weight organic compounds have been identified to date [PMID 15326281], most of them components of floral scents. The flower volatiles function as pollinator attractants but may also be involved in defense mechanism, such as airborne signals to attract natural predators of herbivores [PMID 12732318], to directly repel herbivores or to activate defense-related genes in neighboring plants or healthy tissue in infected plants (Shulaev et al. 1997). Although phenylpropanoid derivatives are not usually volatile, some of them with a reduced carboxyl group at C9 (e.g. aldehydes, alcohols) or those containing alkyl additions to the hydroxyl groups of the benzyl ring or to the carboxyl group (i.e. esters, ethers) are volatile [PMID 10712525]. Methyl(iso)eugenol, methylchavicol and methylcinnamate are frequently found and investigated in floral scents of Clarkia breweri and Ocimum basilicum. Together with benzenoid esters, terpenoids, fatty acid derivatives, C5-branched compounds, and various nitrogen and sulfur containing compounds [PMID 15326281] cinnamoic esters form the core of physiologically active volatiles in plants. Certain volatiles such as methylsalicylate and methyl jasmonate (jasmonic acid biosynthesis) are also thought to be involved in cell-to-cell signaling. Special information: The methyltransferases involved in the reactions of the pathway (e.g. IEMT - isoeugenol methyltransferase) share high identities at the amino acid level with other methyltransferases involved in the lignin biosynthetic pathway (COMT - caffeic acid/5-hydroxyferulic acid O-methyltransferase). However, they express a distinct substrate specificity and methylation regiospecificity which is caused by only a few amino acid changes [PMID 10415125] [PMID 9439593]. It was also shown that the gene encoding IEMT in fragrant and non-fragrant lines of Clarkia breweri exhibits flower-specific and temporal expression patterns [PMID 9159948] indicating the importance of those processes for the evolution of new scents. Gang and coworkes [PMID 11884690] demonstrated that a single amino acid change discriminates the substrate specificity between CVOMT1 (chavicol-O-methyltransferase) and EOMT1 (eugenol-O-methyltransferase) in Ocimum basilicum. It was concluded that the relative ease and interconvertibility of this event leading to new specific enzymatic activities may constitute a factor facilitating convergent evolution.
